AGORA2 Klebsiella oxytoca JKo3: genome-scale metabolic model of Klebsiella oxytoca JKo3 (version 2.01)
AGORA2 reconstructs the metabolism of human-associated microbes: drafts from KBase/ModelSEED refined with the DEMETER pipeline (Heinken et al. 2023, PMID 36658342).

The model has 1881 reactions, 1567 metabolites and 1083 genes. Metabolites by compartment: cytoplasm 1199, extracellular 184, periplasm 184.
Reactions are grouped by the subsystem they have in other AGORA2 strains.

Subsystems (reactions, genes):
- Transport, periplasmatic: 408, 0
- Exchange/demand reaction: 194, 105
- Glycerophospholipid metabolism: 190, 31
- Fatty acid synthesis: 119, 21
- Nucleotide interconversion: 69, 52
- Cell wall biosynthesis: 48, 26
- Arginine and proline metabolism: 35, 56
- Glycolysis/gluconeogenesis: 35, 56
- Lipopolysaccharide biosynthesis: 30, 20
- Valine, leucine, and isoleucine metabolism: 29, 33
- Pentose phosphate pathway: 27, 46
- Methionine and cysteine metabolism: 27, 27
- Pyruvate metabolism: 27, 45
- Vitamin B12 metabolism: 27, 20
- Citric acid cycle: 24, 33
- Respiration: 24, 14
- Phenylalanine metabolism: 23, 30
- Glycine, serine, alanine, and threonine metabolism: 23, 32
- Pyrimidine synthesis: 23, 21
- Ubiquinone and other terpenoid-quinone biosynthesis: 22, 17
- Starch and sucrose metabolism: 22, 23
- Folate metabolism: 21, 18
- Pentose and glucuronate interconversions: 19, 23
- NAD metabolism: 19, 19
- Peptide metabolism: 18, 8
- Purine catabolism: 16, 18
- Aminosugar metabolism: 16, 18
- Histidine metabolism: 15, 13
- Terpenoid backbone biosynthesis: 15, 9
- Fructose and mannose metabolism: 15, 18
- Pyrimidine catabolism: 14, 11
- Glyoxylate and dicarboxylate metabolism: 14, 25
- Tyrosine metabolism: 13, 26
- Vitamin B6 metabolism: 13, 13
- Purine synthesis: 13, 12
- Vitamin B2 metabolism: 13, 12
- Benzoate degradation: 12, 17
- CoA synthesis: 11, 11
- Alanine and aspartate metabolism: 11, 21
- Butanoate metabolism: 10, 14
- Glutamate metabolism: 10, 12
- Tryptophan metabolism: 10, 12
- Galactose metabolism: 10, 18
- Inositol phosphate metabolism: 9, 11
- Thiamine metabolism: 9, 9
- Heme synthesis: 9, 8
- Lysine metabolism: 9, 9
- Glutathione metabolism: 8, 14
- Fatty acid oxidation: 8, 13
- Propanoate metabolism: 7, 15
- Urea cycle: 7, 8
- Biotin metabolism: 7, 11
- Others: 7, 14
- Sulfur metabolism: 7, 10
- Ascorbate and aldarate metabolism: 6, 4
- Unassigned: 6, 14
- Beta-alanine metabolism: 4, 4
- Nucleotide salvage pathway: 4, 4
- Cholesterol metabolism: 4, 3
- Plant polysaccharide degradation: 4, 2
- Naphthalene degradation: 4, 2
- Nitrogen metabolism: 4, 5
- Tetrahydrobiopterin metabolism: 3, 2
- ROS detoxification: 3, 8
- Polycyclic aromatic hydrocarbon degradation: 2, 1
- Biosynthesis of siderophore group nonribosomal peptides: 2, 4
- Nucleotide sugar metabolism: 2, 3
- tRNA Charging: 2, 2
- Drug metabolism: 2, 0
- Carbon fixation pathways in prokaryotes: 1, 2
- Aminobenzoate degradation: 1, 1
- Miscellaneous: 1, 3
- Squalene and cholesterol synthesis: 1, 1
- Oxidative phosphorylation: 1, 2
- Lipoate metabolism: 1, 3
- Selenoamino acid metabolism: 1, 1
- Reactions with no subsystem: 1, 0